A KEGG organism pathway
Organism: Carlito syrichta (Philippine tarsier) (Eukaryotes > Animals > Mammals > Primates)
Derived from the reference map by orthology, which does not show that the pathway is active here.

## Interactions and regulation (reference wiring, genes placed by orthology)
* LPAR1 is linked to 1-Acyl-sn-glycerol 3-phosphate (relation type not given).
* LPAR1 activates GNAI3/GNAI2/GNAI1.
* GNAI3/GNAI2/GNAI1 activates HRAS/KRAS/NRAS.
* HRAS/KRAS/NRAS activates RAF1.
* RAF1 activates MAP2K1/103251709 [MAP2K2].
* MAP2K1/103251709 [MAP2K2] activates MAPK1/MAPK3.
* MAPK1/MAPK3 inhibits GJD2/103272272 [GJA1] by phosphorylation.
* GJD2/103272272 [GJA1] binds GJD2/103272272 [GJA1] and TJP1.
* 103272272 [GJA1] binds 103272272 [GJA1].
* EGF group (EGF, PDGFA, PDGFB, PDGFD, PDGFC) activates EGFR/PDGFRA/PDGFRB.
* EGFR/PDGFRA/PDGFRB activates GRB2 and SRC.
* GRB2 activates SOS1/SOS2.
* SOS1/SOS2 activates HRAS/KRAS/NRAS.
* SRC activates MAP3K2.
* SRC acts indirectly on GJD2/103272272 [GJA1].
* MAP3K2 activates MAP2K5.
* MAP2K5 activates MAPK7.
* MAPK7 inhibits GJD2/103272272 [GJA1] by phosphorylation.
* CSNK1D activates 103272272 [GJA1] by phosphorylation.
* 103272272 [GJA1] binds TUBA4A group (TUBA4A, TUBA8, TUBAL3, TUBA1B, 103261588 [TUBA], 103271714 [TUBA], 103253635 [TUBA], 103271353 [TUBA]) and TUBB1 group (TUBB1, TUBB, 103269656 [TUBB], 103250978 [TUBB], 103253258 [TUBB], 103253520 [TUBB], 103272009 [TUBB], 103272010 [TUBB]).
* CDK1 inhibits GJD2/103272272 [GJA1] by phosphorylation.
* DRD1 is linked to Dopamine (relation type not given).
* DRD1 activates 103251768 [GNAS]/103255823 [GNAS].
* 103251768 [GNAS]/103255823 [GNAS] activates ADCY2 group (ADCY2, ADCY3, ADCY4, ADCY5, ADCY6, ADCY7, ADCY8, ADCY9).
* ADCY2 group is linked to PRKACB/PRKACA via 3',5'-Cyclic AMP.
* PRKACB/PRKACA acts indirectly on GJD2/103272272 [GJA1].
* DRD2 is linked to Dopamine (relation type not given).
* DRD2 activates GNAI3/GNAI2/GNAI1.
* GNAI3/GNAI2/GNAI1 inhibits ADCY2 group.
* HTR2A/HTR2C/HTR2B is linked to Serotonin (relation type not given).
* HTR2A/HTR2C/HTR2B activates 103258399 [GNAQ]/103252789 [GNA11].
* 103258399 [GNAQ]/103252789 [GNA11] activates PLCB4 group (PLCB4, PLCB1, PLCB2, PLCB3).
* PLCB4 group is linked to PRKCA/PRKCB/PRKCG via Diacylglycerol.
* PLCB4 group is linked to ITPR2/ITPR3/103256992 [ITPR1] via D-myo-Inositol 1,4,5-trisphosphate.
* PRKCA/PRKCB/PRKCG acts indirectly on GJD2/103272272 [GJA1].
* ITPR2/ITPR3/103256992 [ITPR1] is linked to PRKCA/PRKCB/PRKCG via Calcium cation.
* GRM5/103269071 [GRM1] is linked to L-Glutamate (relation type not given).
* GRM5/103269071 [GRM1] activates 103258399 [GNAQ]/103252789 [GNA11].
* GUCY1A1 group (GUCY1A1, GUCY1B1, 103250785 [GUCY1A], 103268507 [GUCY1B]) is linked to PRKG2/103275000 [PRKG1] via 3',5'-Cyclic GMP.
* GUCY1A1 group is linked to Nitric oxide (relation type not given).
* PRKG2/103275000 [PRKG1] acts indirectly on GJD2/103272272 [GJA1].

## Genes
* 103272272: gap junction alpha-1 protein [K07372]
* GJD2 (103268330): gap junction delta-2 protein [K07373]
* LPAR1 (103272585): lysophosphatidic acid receptor 1 [K04289]
* GNAI3 (103263431): guanine nucleotide-binding protein G(k) subunit alpha [K04630]
* GNAI2 (103255466): guanine nucleotide-binding protein G(i) subunit alpha-2 isoform X1 [K04630]
* GNAI1 (103264772): guanine nucleotide-binding protein G(i) subunit alpha-1 [K04630]
* PDGFA (103255351): platelet-derived growth factor subunit A [K04359]
* PDGFB (103250983): platelet-derived growth factor subunit B [K17386]
* PDGFD (103267441): platelet-derived growth factor D [K05450]
* PDGFC (103265612): platelet-derived growth factor C isoform X1 [K05450]
* EGF (103267942): LOW QUALITY PROTEIN: pro-epidermal growth factor [K04357]
* PDGFRA (103249185): platelet-derived growth factor receptor alpha [K04363; EC 2.7.10.1]
* PDGFRB (103263367): platelet-derived growth factor receptor beta [K05089; EC 2.7.10.1]
* EGFR (103268107): epidermal growth factor receptor [K04361; EC 2.7.10.1]
* GRB2 (103275922): growth factor receptor-bound protein 2 isoform X1 [K04364]
* SOS1 (103270607): son of sevenless homolog 1 isoform X1 [K03099]
* SOS2 (103276422): son of sevenless homolog 2 isoform X2 [K03099]
* HRAS (103250130): GTPase HRas isoform X1 [K02833]
* KRAS (103263630): GTPase KRas isoform X2 [K07827]
* NRAS (103259236): GTPase NRas [K07828]
* RAF1 (103263745): RAF proto-oncogene serine/threonine-protein kinase isoform X3 [K04366; EC 2.7.11.1]
* MAP2K1 (103277453): dual specificity mitogen-activated protein kinase kinase 1 [K04368; EC 2.7.12.2]
* 103251709: dual specificity mitogen-activated protein kinase kinase 2 [K04369; EC 2.7.12.2]
* MAPK1 (103265435): mitogen-activated protein kinase 1 isoform X1 [K04371; EC 2.7.11.24]
* MAPK3 (103274188): mitogen-activated protein kinase 3 [K04371; EC 2.7.11.24]
* SRC (103273857): proto-oncogene tyrosine-protein kinase Src [K05704; EC 2.7.10.2]
* MAP3K2 (103276598): mitogen-activated protein kinase kinase kinase 2 [K04420; EC 2.7.11.25]
* MAP2K5 (103267084): dual specificity mitogen-activated protein kinase kinase 5 isoform X1 [K04463; EC 2.7.12.2]
* MAPK7 (103273099): mitogen-activated protein kinase 7 [K04464; EC 2.7.11.24]
* TUBA4A (103261248): tubulin alpha-4A chain isoform X1 [K07374]
* 103261588: tubulin alpha-1 chain-like [K07374]
* TUBA8 (103262680): tubulin alpha-8 chain [K07374]
* 103271714: tubulin alpha-3 chain [K07374]
* 103253635: tubulin alpha-1 chain-like [K07374]
* TUBAL3 (103261884): tubulin alpha chain-like 3 [K07374]
* TUBA1B (103273447): tubulin alpha-1B chain isoform X1 [K07374]
* 103271353: tubulin alpha-3 chain [K07374]
* 103269656: tubulin beta-4A chain isoform X1 [K07375]
* TUBB1 (103270010): tubulin beta-1 chain isoform X2 [K07375]
* 103250978: tubulin beta-4B chain-like isoform X1 [K07375]
* TUBB (103261319): tubulin beta chain isoform X1 [K07375]
* 103253258: tubulin beta-6 chain [K07375]
* 103253520: tubulin beta chain-like isoform X1 [K07375]
* 103272009: tubulin beta-2A chain isoform X3 [K07375]
* 103272010: tubulin beta-2B chain isoform X2 [K07375]
* CSNK1D (103251324): casein kinase I isoform X1 [K08959; EC 2.7.11.1]
* CDK1 (103267344): cyclin-dependent kinase 1 isoform X1 [K02087; EC 2.7.11.22, 2.7.11.23]
* TJP1 (103258785): tight junction protein ZO-1 isoform X1 [K05701]
* DRD1 (103254801): D(1A) dopamine receptor [K04144]
* 103251768: neuroendocrine secretory protein 55 [K04632]
* 103255823: guanine nucleotide-binding protein G(s) subunit alpha isoform X1 [K04632]
* DRD2 (103276000): D(2) dopamine receptor isoform X1 [K04145]
* ADCY2 (103252919): adenylate cyclase type 2 [K08042; EC 4.6.1.1]
* ADCY3 (103262642): adenylate cyclase type 3 [K08043; EC 4.6.1.1]
* ADCY4 (103272228): adenylate cyclase type 4 [K08044; EC 4.6.1.1]
* ADCY5 (103254816): adenylate cyclase type 5 [K08045; EC 4.6.1.1]
* ADCY6 (103273462): adenylate cyclase type 6 [K08046; EC 4.6.1.1]
* ADCY7 (103259338): adenylate cyclase type 7 [K08047; EC 4.6.1.1]
* ADCY8 (103267869): adenylate cyclase type 8 [K08048; EC 4.6.1.1]
* ADCY9 (103273680): adenylate cyclase type 9 [K08049; EC 4.6.1.1]
* PRKACB (103253311): cAMP-dependent protein kinase catalytic subunit beta isoform X2 [K04345; EC 2.7.11.11]
* PRKACA (103266092): cAMP-dependent protein kinase catalytic subunit alpha [K04345; EC 2.7.11.11]
* HTR2A (103254749): 5-hydroxytryptamine receptor 2A isoform X1 [K04157]
* HTR2C (103265332): 5-hydroxytryptamine receptor 2C [K04157]
* HTR2B (103257339): 5-hydroxytryptamine receptor 2B isoform X1 [K04157]
* 103269071: metabotropic glutamate receptor 1 [K04603]
* GRM5 (103268803): metabotropic glutamate receptor 5 [K04604]
* 103252789: guanine nucleotide-binding protein subunit alpha-11 [K04635]
* 103258399: guanine nucleotide-binding protein G(q) subunit alpha [K04634]
* PLCB4 (103261218): 1-phosphatidylinositol 4,5-bisphosphate phosphodiesterase beta-4 isoform X1 [K05858; EC 3.1.4.11]
* PLCB1 (103257479): 1-phosphatidylinositol 4,5-bisphosphate phosphodiesterase beta-1 isoform X1 [K05858; EC 3.1.4.11]
* PLCB2 (103272341): 1-phosphatidylinositol 4,5-bisphosphate phosphodiesterase beta-2 [K05858; EC 3.1.4.11]
* PLCB3 (103275147): 1-phosphatidylinositol 4,5-bisphosphate phosphodiesterase beta-3 [K05858; EC 3.1.4.11]
* 103256992: inositol 1,4,5-triphosphate receptor type 1 [K04958]
* ITPR2 (103261167): inositol 1,4,5-trisphosphate receptor type 2 [K04959]
* ITPR3 (103269243): inositol 1,4,5-trisphosphate receptor type 3 [K04960]
* PRKCA (103269994): protein kinase C alpha type [K02677; EC 2.7.11.13]
* PRKCB (103251444): protein kinase C beta type isoform X1 [K19662; EC 2.7.11.13]
* PRKCG (103276479): protein kinase C gamma type [K19663; EC 2.7.11.13]
* 103250785: guanylate cyclase soluble subunit alpha-2-like [K12318; EC 4.6.1.2]
* GUCY1A1 (103253703): guanylate cyclase soluble subunit alpha-3 isoform X1 [K12318; EC 4.6.1.2]
* GUCY1B1 (103253702): guanylate cyclase soluble subunit beta-1 isoform X1 [K12319; EC 4.6.1.2]
* 103268507: guanylate cyclase soluble subunit beta-2 [K12319; EC 4.6.1.2]
* 103275000: cGMP-dependent protein kinase 1 [K07376; EC 2.7.11.12]
* PRKG2 (103272881): cGMP-dependent protein kinase 2 isoform X1 [K19477; EC 2.7.11.12]

## Compounds on the reference map, across all species
L-Glutamate; Calcium cation; Diacylglycerol; Nitric oxide; L-Noradrenaline; 3',5'-Cyclic AMP; 1-Acyl-sn-glycerol 3-phosphate; Serotonin; 3',5'-Cyclic GMP; D-myo-Inositol 1,4,5-trisphosphate; Dopamine

Name of this pathway: Gap junction - Carlito syrichta (Philippine tarsier)
KEGG pathway csyr04540
Class: Cellular Processes > Cellular community - eukaryotes

Gap junctions contain intercellular channels that allow direct communication between the cytosolic compartments of adjacent cells. Each gap junction channel is formed by docking of two 'hemichannels', each containing six connexins, contributed by each neighboring cell. These channels permit the direct transfer of small molecules including ions, amino acids, nucleotides, second messengers and other metabolites between adjacent cells. Gap junctional communication is essential for many physiological events, including embryonic development, electrical coupling, metabolic transport, apoptosis, and tissue homeostasis. Communication through Gap Junction is sensitive to a variety of stimuli, including changes in the level of intracellular Ca2+, pH, transjunctional applied voltage and phosphorylation/dephosphorylation processes. This figure represents the possible activation routes of different protein kinases involved in Cx43 and Cx36 phosphorylation.

## Related pathways
* MAPK signaling pathway; Calcium signaling pathway; Cytokine-cytokine receptor interaction; Phosphatidylinositol signaling system; Neuroactive ligand-receptor interaction
